Peptidoglycan recycling in Methylobacterium variabile

Class: Cell wall biogenesis. Proteins placed by automatic annotation (unreviewed entries).

Member: anhydro-N-acetylmuramic acid kinase (EC 2.7.1.170). Genes: anmK (VQ02_08950, A0A0J6T2G0)
  1,6-anhydro-N-acetyl-beta-muramate + ATP + H2O = N-acetyl-D-muramate 6-phosphate + ADP + H(+) [RHEA:24952]
